A KEGG organism pathway
Organism: Pseudomonas nitroreducens (Prokaryotes > Bacteria > other Gammaproteobacteria > Pseudomonas)
Projected from a reference pathway through KEGG orthologs, so not all of it need apply to this organism.

[Reaction sequence 1 (genes listed for only part of it)]
1) Acetyl-CoA + Oxaloacetate <=> Citrate. Citrate + CoA <=> Acetyl-CoA + H2O + Oxaloacetate (R00351, EC 2.3.3.1, 2.3.3.5). Catalysed by citrate synthase: gltA (G5B91_13485); 2-methylcitrate synthase: prpC (G5B91_04700).
2) Citrate <=> cis-Aconitate. Citrate <=> cis-Aconitate + H2O (R01325, EC 4.2.1.3). Catalysed by aconitate hydratase: acnA (G5B91_20295); aconitate hydratase 2 / 2-methylisocitrate dehydratase: acnB (G5B91_11965).
3) cis-Aconitate <=> Isocitrate. Isocitrate <=> cis-Aconitate + H2O (R01900, EC 4.2.1.3). Catalysed by aconitate hydratase: acnA; aconitate hydratase 2 / 2-methylisocitrate dehydratase: acnB.
4) Isocitrate => Glyoxylate. Isocitrate <=> Succinate + Glyoxylate (R00479, EC 4.1.3.1). Catalysed by isocitrate/methylisocitrate lyase: G5B91_18325.
5) Acetyl-CoA + Glyoxylate <=> (S)-Malate. (S)-Malate + CoA <=> Acetyl-CoA + H2O + Glyoxylate (R00472, EC 2.3.3.9). Catalysed by malate synthase: G5B91_02795.
6) (S)-Malate <=> Oxaloacetate. Reaction R00342. No gene is listed for this step.

[Further reactions]
Acetyl-CoA => Acetoacetyl-CoA. 2 Acetyl-CoA <=> CoA + Acetoacetyl-CoA (R00238, EC 2.3.1.9). Catalysed by acetyl-CoA C-acetyltransferase: G5B91_07220, G5B91_11700, G5B91_13250, G5B91_15050, G5B91_17125, G5B91_26620, G5B91_28055, G5B91_28660.
(R)-3-Hydroxybutanoyl-CoA => Crotonoyl-CoA. (R)-3-Hydroxybutanoyl-CoA <=> Crotonoyl-CoA + H2O (R03027, EC 4.2.1.55). Catalysed by 3-hydroxybutyryl-CoA dehydratase: G5B91_25015.
2-Phosphoglycolate => Glycolate. 2-Phosphoglycolate + H2O <=> Glycolate + Orthophosphate (R01334, EC 3.1.3.18). Catalysed by phosphoglycolate phosphatase: G5B91_00655, G5B91_03115, G5B91_21850.
Glycolate + Oxygen <=> Glyoxylate + Hydrogen peroxide (R00475, EC 1.1.3.15). Catalysed by glycolate dehydrogenase FAD-linked subunit: glcD (G5B91_10040), glcD (G5B91_27705); glycolate dehydrogenase FAD-binding subunit: glcE (G5B91_10035), G5B91_27515, glcE (G5B91_27710); glycolate dehydrogenase iron-sulfur subunit: glcF (G5B91_10030), glcF (G5B91_27715).
Hydrogen peroxide => Oxygen. 2 Hydrogen peroxide <=> Oxygen + 2 H2O (R00009, EC 1.11.1.6). Catalysed by catalase: G5B91_03595, G5B91_15830, katE (G5B91_16335), G5B91_19735.
Glyoxylate + L-Glutamate => 2-Oxoglutarate + Glycine. Glycine + 2-Oxoglutarate <=> Glyoxylate + L-Glutamate (R00372, EC 2.6.1.-). Catalysed by 2-aminoadipate transaminase: G5B91_11490.
Glyoxylate => Glycine. L-Alanine + Glyoxylate <=> Pyruvate + Glycine (R00369, EC 2.6.1.-). Catalysed by 2-aminoadipate transaminase: G5B91_11490.
Glycine => L-Serine. 5,10-Methylenetetrahydrofolate + Glycine + H2O <=> Tetrahydrofolate + L-Serine (R00945, EC 2.1.2.1). Catalysed by glycine hydroxymethyltransferase: G5B91_04995, G5B91_31825.
Hydroxypyruvate => D-Glycerate. D-Glycerate + NAD+ <=> Hydroxypyruvate + NADH + H+ (R01388, EC 1.1.1.29, 1.1.1.81). Catalysed by glycerate dehydrogenase: G5B91_26635; glyoxylate/hydroxypyruvate/2-ketogluconate reductase: G5B91_07400, G5B91_26275.
Hydroxypyruvate => D-Glycerate. D-Glycerate + NADP+ <=> Hydroxypyruvate + NADPH + H+ (R01392, EC 1.1.1.79, 1.1.1.81). Catalysed by glyoxylate/hydroxypyruvate/2-ketogluconate reductase: G5B91_07400, G5B91_26275.
Glycine => Ammonia. Glycine + Tetrahydrofolate + NAD+ <=> 5,10-Methylenetetrahydrofolate + Ammonia + CO2 + NADH + H+ (R01221, EC 1.4.1.27). Catalysed by glycine cleavage system P protein (glycine dehydrogenase): G5B91_02045; dihydrolipoyl dehydrogenase: lpdA (G5B91_12815), lpdA (G5B91_13520), lpdA (G5B91_16150); glycine cleavage system T protein (aminomethyltransferase): gcvT (G5B91_02035); glycine cleavage system H protein: gcvH (G5B91_02040), G5B91_28715.
Glyoxylate => 2-Hydroxy-3-oxopropanoate. 2 Glyoxylate <=> 2-Hydroxy-3-oxopropanoate + CO2 (R00013, EC 4.1.1.47). Catalysed by tartronate-semialdehyde synthase: gcl (G5B91_10660).
Formate <=> CO2. Formate + NAD+ <=> H+ + CO2 + NADH (R00519, EC 1.17.1.9). Catalysed by formate dehydrogenase major subunit: fdhF (G5B91_19470), fdnG (G5B91_28805); formate dehydrogenase iron-sulfur subunit: G5B91_19465, fdxH (G5B91_28800); formate dehydrogenase subunit delta: G5B91_19475; formate dehydrogenase subunit gamma: G5B91_19460, G5B91_28795.
Glycolate <=> Glyoxylate. Glycolate + NADP+ <=> Glyoxylate + NADPH + H+ (R00465, EC 1.1.1.79). Catalysed by glyoxylate/hydroxypyruvate/2-ketogluconate reductase: G5B91_07400, G5B91_26275.
Glycolate => Glyoxylate. Glycolate + Acceptor <=> Glyoxylate + Reduced acceptor (R00476, EC 1.1.99.14). Catalysed by glycolate dehydrogenase FAD-linked subunit: glcD; glycolate dehydrogenase FAD-binding subunit: glcE, G5B91_27515; glycolate dehydrogenase iron-sulfur subunit: glcF.
Glycolate <=> Glyoxylate. Glycolate + NAD+ <=> Glyoxylate + NADH + H+ (R00717, EC 1.1.1.29). Catalysed by glycerate dehydrogenase: G5B91_26635.
L-Glutamate => L-Glutamine. ATP + L-Glutamate + Ammonia <=> ADP + Orthophosphate + L-Glutamine (R00253, EC 6.3.1.2). Catalysed by glutamine synthetase: G5B91_02925, G5B91_10125, G5B91_18800, G5B91_19215, G5B91_20240, glnA (G5B91_30260), G5B91_30955, G5B91_30965, G5B91_32120.
Hydroxypyruvate <=> 2-Hydroxy-3-oxopropanoate (R01394, EC 5.3.1.22). Catalysed by hydroxypyruvate isomerase: hyi (G5B91_10655), G5B91_25070.
D-Glycerate <=> 2-Hydroxy-3-oxopropanoate. D-Glycerate + NAD+ <=> 2-Hydroxy-3-oxopropanoate + NADH + H+ (R01745, EC 1.1.1.60). Catalysed by 2-hydroxy-3-oxopropionate reductase: G5B91_10650.
D-Glycerate <=> 2-Hydroxy-3-oxopropanoate. D-Glycerate + NADP+ <=> 2-Hydroxy-3-oxopropanoate + NADPH + H+ (R01747, EC 1.1.1.60). Catalysed by 2-hydroxy-3-oxopropionate reductase: G5B91_10650.
D-Glycerate => 2-Phospho-D-glycerate. D-Glycerate + ATP <=> 2-Phospho-D-glycerate + ADP (R08572, EC 2.7.1.165). Catalysed by glycerate 2-kinase: G5B91_08635, G5B91_34110.
Acetate => Acetyl-CoA. ATP + Acetate + CoA <=> AMP + Diphosphate + Acetyl-CoA (R00235, EC 6.2.1.1). Catalysed by acetyl-CoA synthetase: G5B91_13240, acs (G5B91_23395), acs (G5B91_28045).
4-Hydroxy-2-oxoglutarate <=> Pyruvate + Glyoxylate (R00470, EC 4.1.3.42). Catalysed by 2-dehydro-3-deoxyphosphogluconate aldolase / (4S)-4-hydroxy-2-oxoglutarate aldolase: G5B91_22570, G5B91_22705.
N-Formylderivatives => Formate. N-Formyl-L-glutamate + H2O <=> Formate + L-Glutamate (R00525, EC 3.5.1.68). Catalysed by N-formylglutamate deformylase: hutG (G5B91_30150).
N-Formylderivatives => Formate. 10-Formyltetrahydrofolate + H2O <=> Formate + Tetrahydrofolate (R00944, EC 3.5.1.10). Catalysed by formyltetrahydrofolate deformylase: purU (G5B91_26775), G5B91_31850.
meso-Tartaric acid <=> 2-Hydroxy-3-oxosuccinate. meso-Tartaric acid + NAD+ <=> 2-Hydroxy-3-oxosuccinate + NADH + H+ (R02545, EC 1.1.1.93). Catalysed by tartrate dehydrogenase/decarboxylase / D-malate dehydrogenase: G5B91_08320.
(R,R)-Tartaric acid <=> 2-Hydroxy-3-oxosuccinate. (R,R)-Tartaric acid + NAD+ <=> 2-Hydroxy-3-oxosuccinate + NADH + H+ (R06180, EC 1.1.1.93). Catalysed by tartrate dehydrogenase/decarboxylase / D-malate dehydrogenase: G5B91_08320.

[Other genes on the map]
G5B91_18995: glyoxylate/hydroxypyruvate reductase

The pathway described above: Glyoxylate and dicarboxylate metabolism - Pseudomonas nitroreducens
KEGG pathway pnt00630
Class: Metabolism > Carbohydrate metabolism

[Modules complete in this genome]
Glycine cleavage system (M00621)
